Organism: Devosia A16, genome GCF_001402915.1 (Alphaproteobacteria); 7 of 8 orthologous groups of one pathway present.

- CysN, Sulfate adenylyltransferase large subunit (COG2895; EC 2.7.7.4): APS40_RS20210 (WP_055048758.1, 638 aa)
- CysC, Adenylylsulfate kinase (COG0529; EC 2.7.1.25): APS40_RS20210 (WP_055048758.1, 638 aa)
- CysH, Phosphoadenylyl sulfate (PAPS) reductase (COG0175; EC 1.8.4.8): APS40_RS20205 (WP_055048757.1, 305 aa), APS40_RS24680 (WP_082434640.1, 428 aa)
- CysJ, Sulfite reductase alpha subunit (flavoprotein) (COG0369; EC 1.8.1.2): APS40_RS08985 (WP_055046724.1, 730 aa)
- CysI, Sulfite reductase beta subunit (hemoprotein) (COG0155; EC 1.8.1.2): APS40_RS24040 (WP_055049443.1, 552 aa)
- CysE, Serine acetyltransferase (COG1045; EC 2.3.1.30): APS40_RS23250 (WP_082434622.1, 274 aa)
- CysK, Cysteine synthase (COG0031; EC 2.5.1.47): APS40_RS08535 (WP_055046640.1, 374 aa), APS40_RS20195 (WP_055048755.1, 350 aa), APS40_RS22865 (WP_055049236.1, 351 aa)
Not found in this genome: MET3 (COG2046)

Pathway or system: Cysteine biosynthesis.
